Two-component system - Pendulispora rubella
KEGG pathway prue02020
Organism: Pendulispora rubella (Prokaryotes > Bacteria > Myxococcota > Pendulispora)
Derived from the reference map by orthology, which does not show that the pathway is active here.
Class: Environmental Information Processing > Signal transduction

Two-component signal transduction systems enable bacteria to sense, respond, and adapt to changes in their environment or in their intracellular state. Each two-component system consists of a sensor protein-histidine kinase (HK) and a response regulator (RR). In the prototypical two-component pathway, the sensor HK phosphorylates its own conserved His residue in response to a signal(s) in the environment. Subsequently, the phosphoryl group of HK is transferred onto a specific Asp residue on the RR. The activated RR can then effect changes in cellular physiology, often by regulating gene expression. Two-component pathways thus often enable cells to sense and respond to stimuli by inducing changes in transcription.

## Interactions and regulation (reference wiring, genes placed by orthology)
Key: -> activation, -| inhibition, => induced expression, =| repressed expression, --- binding, -+- dissociation, ..> indirect effect, -/- lost interaction, ... state change.
Orthophosphate is linked to LVJ94_10290 [phoR]/LVJ94_36350 [phoR]/LVJ94_52755 [phoR] (relation type not given)
LVJ94_10290 [phoR]/LVJ94_36350 [phoR]/LVJ94_52755 [phoR] -> LVJ94_10285 [phoB]/LVJ94_52750 [phoB]; LVJ94_24495 [phoB1]/LVJ94_48490 [phoB1] (phosphorylation)
LVJ94_10285 [phoB]/LVJ94_52750 [phoB] => LVJ94_23030 [ALP]/LVJ94_23035 [ALP]/LVJ94_23125 [ALP]
LVJ94_24495 [phoB1]/LVJ94_48490 [phoB1] => LVJ94_23030 [ALP]/LVJ94_23035 [ALP]/LVJ94_23125 [ALP]; family [phoD]
Orthophosphate is linked to LVJ94_08330 [senX3] (relation type not given)
Potassium cation -> LVJ94_08745 [kdpD]
LVJ94_08745 [kdpD] -> LVJ94_08750 [kdpE] (phosphorylation)
LVJ94_08750 [kdpE] => kdpA; kdpB; kdpC
LVJ94_21130 [qseB] => LVJ94_13160 [fliA]/LVJ94_42725 [fliA]
LVJ94_35995 [chvG] -> LVJ94_36000 [chvI] (phosphorylation)

## Genes
LVJ94_10290: HAMP domain-containing histidine kinase [K07636; EC 2.7.13.3]
LVJ94_36350: HAMP domain-containing histidine kinase [K07636; EC 2.7.13.3]
LVJ94_52755: cell wall metabolism sensor histidine kinase WalK [K07636; EC 2.7.13.3]
LVJ94_10285: response regulator transcription factor [K07657]
LVJ94_52750: response regulator transcription factor [K07657]
LVJ94_24495: response regulator transcription factor [K07658]
LVJ94_48490: response regulator transcription factor [K07658]
LVJ94_23030: alkaline phosphatase [K01077; EC 3.1.3.1]
LVJ94_23035: alkaline phosphatase [K01077; EC 3.1.3.1]
LVJ94_23125: alkaline phosphatase [K01077; EC 3.1.3.1]
LVJ94_33645: alkaline phosphatase
family: protein [K01113; EC 3.1.3.1]
[EC:3.1.3.1]
LVJ94_08330: ATP-binding protein [K07768; EC 2.7.13.3]
LVJ94_23145: protein kinase [K02040]
LVJ94_52780: phosphate ABC transporter substrate-binding protein [K02040]
LVJ94_03945: ATP-binding protein [K07640; EC 2.7.13.3]
LVJ94_13040: Do family serine endopeptidase [K04771; EC 3.4.21.107]
LVJ94_39040: trypsin-like peptidase domain-containing protein [K04771; EC 3.4.21.107]
LVJ94_20410: efflux RND transporter periplasmic adaptor subunit [K07799]
LVJ94_20750: efflux RND transporter periplasmic adaptor subunit [K07799]
LVJ94_20755: multidrug efflux RND transporter permease subunit [K07788]
LVJ94_20760: multidrug efflux RND transporter permease subunit [K07788]
LVJ94_51260: multidrug efflux RND transporter permease subunit [K07789]
LVJ94_00690: TolC family protein [K18323]
LVJ94_08695: TolC family protein [K07796]
LVJ94_13475: copper-binding protein [K07810]
LVJ94_13480: copper-binding protein [K07810]
LVJ94_08700: efflux RND transporter periplasmic adaptor subunit [K07798]
LVJ94_09960: efflux RND transporter periplasmic adaptor subunit [K07798]
LVJ94_08705: CusA/CzcA family heavy metal efflux RND transporter [K07787]
LVJ94_21130: response regulator [K07666]
LVJ94_13160: sigma-70 family RNA polymerase sigma factor [K02405]
LVJ94_42725: sigma-70 family RNA polymerase sigma factor [K02405]
LVJ94_08745: sensor histidine kinase KdpD [K07646; EC 2.7.13.3]
LVJ94_08750: response regulator [K07667]
kdpA (LVJ94_08720): (GenBank) potassium-transporting ATPase subunit KdpA [K01546]
kdpB (LVJ94_08715): (GenBank) potassium-transporting ATPase subunit KdpB [K01547; EC 7.2.2.6]
kdpC (LVJ94_08710): (GenBank) potassium-transporting ATPase subunit KdpC [K01548]
LVJ94_00210: COX15/CtaA family protein [K02259; EC 1.17.99.9]
LVJ94_37570: response regulator [K07668]
dnaA (LVJ94_00005): (GenBank) chromosomal replication initiator protein DnaA [K02313]
LVJ94_35995: HAMP domain-containing histidine kinase [K14980; EC 2.7.13.3]
LVJ94_36000: response regulator transcription factor [K14981]
LVJ94_06120: M15 family metallopeptidase [K08641; EC 3.4.13.22]
LVJ94_38425: M15 family metallopeptidase [K08641; EC 3.4.13.22]
LVJ94_41225: VanW family protein [K18346]
LVJ94_49010: VanW family protein [K18346]
LVJ94_02345: lantibiotic dehydratase [K20483; EC 3.13.2.4]
LVJ94_13945: lantibiotic dehydratase [K20483; EC 3.13.2.4]
LVJ94_17420: lantibiotic dehydratase [K20483; EC 3.13.2.4]
LVJ94_34510: lantibiotic dehydratase [K20483; EC 3.13.2.4]
LVJ94_02250: lanthionine synthetase
